Pathway: Porphyrin metabolism - Ogataea parapolymorpha
KEGG pathway opa00860
Organism: Ogataea parapolymorpha (Eukaryotes > Fungi > Ascomycetes > Pichiomycetes)
The steps and any description are KEGG's general ones. This genome's genes are matched to them by orthology.
Class: Metabolism > Metabolism of cofactors and vitamins

## Heme biosynthesis, animals and fungi, glycine => heme (module M00868, complete in this genome)
1) Glycine => 5-Aminolevulinate. Succinyl-CoA + Glycine <=> 5-Aminolevulinate + CoA + CO2 (R00830, EC 2.3.1.37). Catalysed by 5-aminolevulinate synthase: HPODL_04865.
2) 5-Aminolevulinate => Porphobilinogen. 2 5-Aminolevulinate <=> Porphobilinogen + 2 H2O (R00036, EC 4.2.1.24). Catalysed by porphobilinogen synthase: HPODL_03415.
3) Porphobilinogen => Hydroxymethylbilane. 4 Porphobilinogen + H2O <=> Hydroxymethylbilane + 4 Ammonia (R00084, EC 2.5.1.61). Catalysed by hydroxymethylbilane synthase: HPODL_01215.
4) Hydroxymethylbilane => Uroporphyrinogen III. Hydroxymethylbilane <=> Uroporphyrinogen III + H2O (R03165, EC 4.2.1.75). Catalysed by uroporphyrinogen-III synthase: HPODL_00062.
5) Uroporphyrinogen III => Coproporphyrinogen III. Uroporphyrinogen III <=> Coproporphyrinogen III + 4 CO2 (R03197, EC 4.1.1.37). Catalysed by uroporphyrinogen decarboxylase: HPODL_00522.
6) Coproporphyrinogen III => Protoporphyrinogen IX. Coproporphyrinogen III + Oxygen <=> Protoporphyrinogen IX + 2 CO2 + 2 H2O (R03220, EC 1.3.3.3). Catalysed by coproporphyrinogen III oxidase: HPODL_01548.
7) Protoporphyrinogen IX => Protoporphyrin. Protoporphyrinogen IX + 3 Oxygen <=> Protoporphyrin + 3 Hydrogen peroxide (R03222, EC 1.3.3.4). Catalysed by protoporphyrinogen/coproporphyrinogen III oxidase: HPODL_04927.
8) Protoporphyrin => Heme. Protoporphyrin + Fe2+ <=> Heme + 2 H+ (R00310, EC 4.98.1.1). Catalysed by protoporphyrin/coproporphyrin ferrochelatase: HPODL_04130.

## Siroheme biosynthesis, glutamyl-tRNA => siroheme (module M00846, partly present)
1) L-Glutamyl-tRNA(Glu) => (S)-4-Amino-5-oxopentanoate. Reaction R04109. No gene is listed for this step.
2) (S)-4-Amino-5-oxopentanoate => 5-Aminolevulinate. Reaction R02272. No gene is listed for this step.
3) 5-Aminolevulinate => Porphobilinogen. Reaction R00036 (HPODL_03415), as in step 2 of module M00868.
4) Porphobilinogen => Hydroxymethylbilane. Reaction R00084 (HPODL_01215), as in step 3 of module M00868.
5) Hydroxymethylbilane => Uroporphyrinogen III. Reaction R03165 (HPODL_00062), as in step 4 of module M00868.
6) Uroporphyrinogen III => Precorrin 2. 2 S-Adenosyl-L-methionine + Uroporphyrinogen III <=> 2 S-Adenosyl-L-homocysteine + Precorrin 2 (R03194, EC 2.1.1.107). Catalysed by uroporphyrin-III C-methyltransferase: HPODL_01899.
7) Precorrin 2 => Sirohydrochlorin. Precorrin 2 + NAD+ <=> Sirohydrochlorin + NADH + H+ (R03947, EC 1.3.1.76). Catalysed by precorrin-2 dehydrogenase / sirohydrochlorin ferrochelatase: HPODL_05212.
8) Sirohydrochlorin => Siroheme. Siroheme + 2 H+ <=> Fe2+ + Sirohydrochlorin (R02864, EC 4.99.1.4). Catalysed by precorrin-2 dehydrogenase / sirohydrochlorin ferrochelatase: HPODL_05212.

## Heme biosynthesis, bacteria, glutamyl-tRNA => coproporphyrin III => heme (module M00926, partly present)
1) L-Glutamyl-tRNA(Glu) => (S)-4-Amino-5-oxopentanoate. Reaction R04109. No gene is listed for this step.
2) (S)-4-Amino-5-oxopentanoate => 5-Aminolevulinate. Reaction R02272. No gene is listed for this step.
3) 5-Aminolevulinate => Porphobilinogen. Reaction R00036 (HPODL_03415), as in step 2 of module M00868.
4) Porphobilinogen => Hydroxymethylbilane. Reaction R00084 (HPODL_01215), as in step 3 of module M00868.
5) Hydroxymethylbilane => Uroporphyrinogen III. Reaction R03165 (HPODL_00062), as in step 4 of module M00868.
6) Uroporphyrinogen III => Coproporphyrinogen III. Reaction R03197 (HPODL_00522), as in step 5 of module M00868.
7) Coproporphyrinogen III => Coproporphyrin III. Coproporphyrinogen III + 3 Oxygen <=> Coproporphyrin III + 3 Hydrogen peroxide (R04178, EC 1.3.3.15). Catalysed by protoporphyrinogen/coproporphyrinogen III oxidase: HPODL_04927.
8) Coproporphyrin III => Fe-coproporphyrin III. Fe-coproporphyrin III + 2 H+ <=> Coproporphyrin III + Fe2+ (R11329, EC 4.99.1.9). Catalysed by protoporphyrin/coproporphyrin ferrochelatase: HPODL_04130.
9) Fe-coproporphyrin III => Heme. Reaction R11522. No gene is listed for this step.

## Further reactions
L-Glutamate => L-Glutamyl-tRNA(Glu). tRNA(Glu) + L-Glutamate + ATP <=> L-Glutamyl-tRNA(Glu) + Diphosphate + AMP (R05578, EC 6.1.1.17). Catalysed by glutamyl-tRNA synthetase: HPODL_00736, HPODL_01206.
Uroporphyrinogen I => Coproporphyrinogen I. Uroporphyrinogen I <=> Coproporphyrinogen I + 4 CO2 (R04972, EC 4.1.1.37). Catalysed by uroporphyrinogen decarboxylase: HPODL_00522.
Fe2+ => Fe3+. Oxygen + 4 Fe2+ + 4 H+ <=> 4 Fe3+ + 2 H2O (R00078, EC 1.16.3.1). Catalysed by frataxin: HPODL_03451.
Heme => Cytochrome c. Cytochrome c <=> Apocytochrome c + Heme (R02480, EC 4.4.1.17). Catalysed by cytochrome c heme-lyase: HPODL_01061, HPODL_00370.
Heme => Heme O. Heme + H2O + trans,trans-Farnesyl diphosphate <=> Heme O + Diphosphate (R07411, EC 2.5.1.141). Catalysed by heme o synthase: HPODL_01710.
Heme O => Heme A. Heme O + H2O + 2 Acceptor <=> Heme A + 2 Reduced acceptor (R07412, EC 1.17.99.9). Catalysed by heme a synthase: HPODL_04345.

## Modules complete in this genome
Heme biosynthesis, animals and fungi, glycine => heme (M00868)
